Organism: Marinomonas profundimaris. Proteins placed by automatic annotation (unreviewed entries).

Sub-pathway: L-leucine from 3-methyl-2-oxobutanoate
Step 1 of 4: 2-isopropylmalate synthase (EC 2.3.3.13). Genes: leuA (D104_02405, W1S208)
  3-methyl-2-oxobutanoate + acetyl-CoA + H2O = (2S)-2-isopropylmalate + CoA + H(+) [RHEA:21524]
Step 2 of 4: 3-isopropylmalate dehydratase (EC 4.2.1.33). Genes: leuC (D104_17830, W1RR63), leuD (D104_17825, W1RT40)
  (2R,3S)-3-isopropylmalate = (2S)-2-isopropylmalate [RHEA:32287]
Step 3 of 4: 3-isopropylmalate dehydrogenase (EC 1.1.1.85). Genes: leuB (D104_17820, W1RNM8)
  (2R,3S)-3-isopropylmalate + NAD(+) = 4-methyl-2-oxopentanoate + CO2 + NADH [RHEA:32271]
Step 4 of 4: branched-chain-amino-acid transaminase (EC 2.6.1.42). Genes: D104_14085 (W1RPD9)
  L-isoleucine + 2-oxoglutarate = (S)-3-methyl-2-oxopentanoate + L-glutamate [RHEA:24801]
  L-valine + 2-oxoglutarate = 3-methyl-2-oxobutanoate + L-glutamate [RHEA:24813]
  L-leucine + 2-oxoglutarate = 4-methyl-2-oxopentanoate + L-glutamate [RHEA:18321]

Pathway: L-leucine biosynthesis (amino-acid biosynthesis) in Marinomonas profundimaris.
